Organism: Lupinus albus
Source: MapMan bin assignment (PLAZA 5.0)

Genes assigned to this bin (36):
Lalb_Chr00c01g0403721, Lalb_Chr02g0147041, Lalb_Chr03g0030711, Lalb_Chr03g0039971, Lalb_Chr03g0039981, Lalb_Chr04g0255501, Lalb_Chr06g0167101, Lalb_Chr07g0178391, Lalb_Chr07g0183521, Lalb_Chr07g0187101, Lalb_Chr07g0195671, Lalb_Chr08g0230591, Lalb_Chr08g0233051, Lalb_Chr09g0321311, Lalb_Chr10g0095271, Lalb_Chr11g0073521, Lalb_Chr11g0075791, Lalb_Chr12g0197331, Lalb_Chr12g0200621, Lalb_Chr12g0202271, Lalb_Chr12g0206081, Lalb_Chr13g0290391, Lalb_Chr13g0294381, Lalb_Chr13g0297221, Lalb_Chr13g0302751,
Lalb_Chr15g0089721, Lalb_Chr17g0338111, Lalb_Chr18g0055831, Lalb_Chr18g0059471, Lalb_Chr19g0127501, Lalb_Chr19g0127511, Lalb_Chr19g0134151, Lalb_Chr20g0118231, Lalb_Chr20g0121661, Lalb_Chr21g0309801, Lalb_Chr22g0360301

MapMan bin: RNA biosynthesis > transcriptional regulation > transcription factor (SBP)
Identifier: 15.5.18
Parent bin: RNA biosynthesis > transcriptional regulation
